One subsystem of EMBL GEMs Hymenobacter gelipurpurascens DSM 11116, a genome-scale metabolic model of Hymenobacter gelipurpurascens DSM 11116: 4 reactions and 3 genes.
The model file names no subsystems; reactions are grouped by the subsystem or pathway that their identifiers have in BiGG, VMH, KEGG or MetaCyc, so a group may be only a fragment of its pathway.

1. DCTP deaminase, EC 3.5.4.13
   CTP + H+ + H2O -> Ammonium + UTP  (cytosol)
   Genes: WP_088842614.1

2. ITP:cytidine 5'-phosphotransferase, EC 2.7.1.48
   Cytidine + ITP -> CMP + H+ + IDP  (cytosol)
   Genes: WP_088844152.1

3. Pyruvate kinase(5), EC 2.7.1.40
   H+ + IDP + Phosphoenolpyruvate -> ITP + Pyruvate  (cytosol)
   Genes: WP_088842566.1

4. Uridine kinase (ITP:Uridine), EC 2.7.1.48
   ITP + Uridine -> H+ + IDP + UMP  (cytosol)
   Genes: WP_088844152.1

Genes: WP_088842614.1, WP_088844152.1, WP_088842566.1

Subsystem: Pyrimidine metabolism